One subsystem of 1234680.3 (emmamglass/ProbioticsAndWomensHealth), a genome-scale metabolic model of Streptococcus rubneri: 4 reactions and 6 genes.
The model file names no subsystems; reactions are grouped by the subsystem or pathway that their identifiers have in BiGG, VMH, KEGG or MetaCyc, so a group may be only a fragment of its pathway.
The model names genes by KEGG entries, such as sig:N596_02215. These are probably homologs, not this organism's own genes.

- 2-Hydroxybutyrate + NAD ⇌ 2-Oxobutyrate + NADH + H+ in the cytosol. 2-Hydroxybutyrate:NAD+ oxidoreductase (EC 1.1.1.27), encoded by sig:N596_02215.
- CoA + 2-Oxobutyrate ⇌ Formate + Propionyl-CoA in the cytosol. 2-Oxobutanoate formate lyase (EC 2.3.1.-, 2.3.1.54), encoded by sig:N596_08720 or stra:ATM98_05850.
- Propionyl-CoA + Phosphate ⇌ CoA + Propionyl phosphate in the cytosol. PTAALT-RXN (EC 2.3.1.-, 2.3.1.222, 2.3.1.8), encoded by scf:Spaf_0992.
- Propionate + ATP ⇌ Propionyl phosphate + ADP in the cytosol. ATP:propanoate phosphotransferase (EC 2.7.2.1, 2.7.2.15), encoded by sig:N596_08370 or achr:C2U31_11105.

Subsystem: Propanoate metabolism